Organism: Halanaerobium saccharolyticum subsp. saccharolyticum DSM 6643. Proteins placed by automatic annotation (unreviewed entries).

Sub-pathway: CMP-3-deoxy-D-manno-octulosonate from 3-deoxy-D-manno-octulosonate and CTP
Step 1 of 1: 3-deoxy-manno-octulosonate cytidylyltransferase (EC 2.7.7.38). Genes: kdsB (HSACCH_02552, M5E4V1)
  3-deoxy-alpha-D-manno-oct-2-ulosonate + CTP = CMP-3-deoxy-beta-D-manno-octulosonate + diphosphate [RHEA:23448]

Pathway: CMP-3-deoxy-D-manno-octulosonate biosynthesis (nucleotide-sugar biosynthesis) in Halanaerobium saccharolyticum subsp. saccharolyticum DSM 6643.
